Protoporphyrin-IX biosynthesis in Sulfuricaulis limicola

Class: Porphyrin-containing compound metabolism. Proteins placed by automatic annotation (unreviewed entries).

Sub-pathway: 5-aminolevulinate from L-glutamyl-tRNA(Glu)
Step 1 of 2: glutamyl-tRNA reductase (EC 1.2.1.70). Genes: hemA (SCL_0711, A0A1B4XE36)
  (S)-4-amino-5-oxopentanoate + tRNA(Glu) + NADP(+) = L-glutamyl-tRNA(Glu) + NADPH + H(+) [RHEA:12344]
Step 2 of 2: glutamate-1-semialdehyde 2,1-aminomutase (EC 5.4.3.8). Genes: hemL (SCL_2768, A0A1B4XJR6)
  (S)-4-amino-5-oxopentanoate = 5-aminolevulinate [RHEA:14265]

Sub-pathway: coproporphyrinogen-III from 5-aminolevulinate
Step 1 of 4: porphobilinogen synthase (EC 4.2.1.24). Genes: SCL_0322 (A0A1B4XCU1)
  2 5-aminolevulinate = porphobilinogen + 2 H2O + H(+) [RHEA:24064]
Step 2 of 4: hydroxymethylbilane synthase (EC 2.5.1.61). Genes: hemC (SCL_0642, A0A1B4XDT8)
  4 porphobilinogen + H2O = hydroxymethylbilane + 4 NH4(+) [RHEA:13185]
Step 3 of 4: uroporphyrinogen-III synthase (EC 4.2.1.75). Genes: SCL_0641 (A0A1B4XDW0)
  hydroxymethylbilane = uroporphyrinogen III + H2O [RHEA:18965]
Step 4 of 4: uroporphyrinogen decarboxylase (EC 4.1.1.37). Genes: hemE (SCL_0068, A0A1B4XC77)
  uroporphyrinogen III + 4 H(+) = coproporphyrinogen III + 4 CO2 [RHEA:19865]

Sub-pathway: protoporphyrinogen-IX from coproporphyrinogen-III (AdoMet route)
Step 1 of 1: coproporphyrinogen dehydrogenase (EC 1.3.98.3). Genes: SCL_0311 (A0A1B4XCT8)
  coproporphyrinogen III + 2 S-adenosyl-L-methionine = protoporphyrinogen IX + 2 5'-deoxyadenosine + 2 L-methionine + 2 CO2 [RHEA:15425]

Sub-pathway: protoporphyrinogen-IX from coproporphyrinogen-III (O2 route)
Step 1 of 1: coproporphyrinogen oxidase (EC 1.3.3.3). Genes: hemF (SCL_2722, A0A1B4XJL3)
  coproporphyrinogen III + O2 + 2 H(+) = protoporphyrinogen IX + 2 CO2 + 2 H2O [RHEA:18257]

Sub-pathway: protoporphyrin-IX from protoporphyrinogen-IX
Step 1 of 1. Genes: SCL_0101 (A0A1B4XCD2)
  protoporphyrinogen IX + 3 A = protoporphyrin IX + 3 AH2 [RHEA:62000]
Step 1 of 1: protoporphyrinogen IX dehydrogenase (quinone) (EC 1.3.5.3). Genes: hemG (SCL_2779, A0A1B4XJT4)
  protoporphyrinogen IX + 3 a quinone = protoporphyrin IX + 3 a quinol [RHEA:65032]
  protoporphyrinogen IX + 3 a menaquinone = protoporphyrin IX + 3 a menaquinol [RHEA:27409]
  protoporphyrinogen IX + 3 a ubiquinone = protoporphyrin IX + 3 a ubiquinol [RHEA:63936]
